A KEGG organism pathway
Organism: Methylophaga thalassica (Prokaryotes > Bacteria > other Gammaproteobacteria > Methylophaga)
Projected from a reference pathway through KEGG orthologs, so not all of it need apply to this organism.

## Reactions
  Phosphatidylcholine => (9Z,12Z,15Z)-Octadecatrienoic acid. Phosphatidylcholine + H2O <=> 1-Acyl-sn-glycero-3-phosphocholine + (9Z,12Z,15Z)-Octadecatrienoic acid (R07859, EC 3.1.1.4). Catalysed by phospholipase A1/A2: VSX76_03475.
  Phosphatidylcholine => (9Z,12Z,15Z)-Octadecatrienoic acid. Phosphatidylcholine + H2O <=> 2-Acyl-sn-glycero-3-phosphocholine + (9Z,12Z,15Z)-Octadecatrienoic acid (R07860, EC 3.1.1.32). Catalysed by phospholipase A1/A2: VSX76_03475.

Name of this pathway: alpha-Linolenic acid metabolism - Methylophaga thalassica
KEGG pathway mtha00592
Class: Metabolism > Lipid metabolism
